N-acetylmuramate degradation in Bythopirellula polymerisocia

Class: Amino-sugar metabolism. Proteins placed by automatic annotation (unreviewed entries).

Member: N-acetylmuramic acid 6-phosphate etherase (EC 4.2.1.126). Genes: murQ (Pla144_38240, A0A5C6CLD6)
  N-acetyl-D-muramate 6-phosphate + H2O = N-acetyl-D-glucosamine 6-phosphate + (R)-lactate [RHEA:26410]
